# Pyruvate metabolism - Zymobacter palmae
KEGG pathway zpl00620
Organism: Zymobacter palmae (Prokaryotes > Bacteria > other Gammaproteobacteria > Zymobacter)
Projected from a reference pathway through KEGG orthologs, so not all of it need apply to this organism.
Class: Metabolism > Carbohydrate metabolism

Pyruvate oxidation, pyruvate => acetyl-CoA (module M00307, complete in this genome):
1. Pyruvate + Thiamin diphosphate => 2-(alpha-Hydroxyethyl)thiamine diphosphate. Pyruvate + Thiamin diphosphate <=> 2-(alpha-Hydroxyethyl)thiamine diphosphate + CO2 (R00014, EC 1.2.4.1). Catalysed by pyruvate dehydrogenase E1 component: ZBT109_1153.
2. 2-(alpha-Hydroxyethyl)thiamine diphosphate + Enzyme N6-(lipoyl)lysine <=> [Dihydrolipoyllysine-residue acetyltransferase] S-acetyldihydrolipoyllysine + Thiamin diphosphate (R03270, EC 1.2.4.1). Catalysed by pyruvate dehydrogenase E1 component: ZBT109_1153.
3. [Dihydrolipoyllysine-residue acetyltransferase] S-acetyldihydrolipoyllysine <=> Acetyl-CoA + Enzyme N6-(dihydrolipoyl)lysine. Acetyl-CoA + Enzyme N6-(dihydrolipoyl)lysine <=> CoA + [Dihydrolipoyllysine-residue acetyltransferase] S-acetyldihydrolipoyllysine (R02569, EC 2.3.1.12). Catalysed by pyruvate dehydrogenase E2 component (dihydrolipoyllysine-residue acetyltransferase): ZBT109_1154.
- Alternative to steps 1-3: Pyruvate => Acetyl-CoA. Pyruvate + CoA + NAD+ <=> Acetyl-CoA + CO2 + NADH + H+ (R00209, EC 1.2.1.104). Catalysed by pyruvate dehydrogenase E1 component: ZBT109_1153; dihydrolipoyl dehydrogenase: ZBT109_0395, ZBT109_1177; pyruvate dehydrogenase E2 component (dihydrolipoyllysine-residue acetyltransferase): ZBT109_1154.
4. Enzyme N6-(dihydrolipoyl)lysine <=> Enzyme N6-(lipoyl)lysine. Enzyme N6-(dihydrolipoyl)lysine + NAD+ <=> Enzyme N6-(lipoyl)lysine + NADH + H+ (R07618, EC 1.8.1.4). Catalysed by dihydrolipoyl dehydrogenase: ZBT109_0395, ZBT109_1177.

Further reactions:
- Phosphoenolpyruvate => Oxaloacetate. Orthophosphate + Oxaloacetate <=> H2O + Phosphoenolpyruvate + CO2 (R00345, EC 4.1.1.31). Catalysed by phosphoenolpyruvate carboxylase: ZBT109_1893.
- Acetyl-CoA <=> Acetyl phosphate. Acetyl-CoA + Orthophosphate <=> CoA + Acetyl phosphate (R00230, EC 2.3.1.8). Catalysed by phosphate acetyltransferase: ZBT109_2280.
- Phosphoenolpyruvate => Pyruvate. ATP + Pyruvate <=> ADP + Phosphoenolpyruvate (R00200, EC 2.7.1.40). Catalysed by pyruvate kinase: ZBT109_1935.
- (S)-Malate <=> Pyruvate. (S)-Malate + NAD+ <=> Pyruvate + CO2 + NADH + H+ (R00214, EC 1.1.1.38). Catalysed by malate dehydrogenase (oxaloacetate-decarboxylating): ZBT109_0861.
- Acetyl-CoA => Malonyl-CoA. ATP + Acetyl-CoA + HCO3- <=> ADP + Orthophosphate + Malonyl-CoA (R00742, EC 6.4.1.2). Catalysed by acetyl-CoA carboxylase, biotin carboxylase subunit: ZBT109_1432; acetyl-CoA carboxylase carboxyl transferase subunit alpha: ZBT109_0749; acetyl-CoA carboxylase carboxyl transferase subunit beta: ZBT109_1139; acetyl-CoA carboxylase biotin carboxyl carrier protein: ZBT109_1431.
- Acetyl-CoA => alpha-Isopropylmalate. alpha-Isopropylmalate + CoA <=> Acetyl-CoA + 3-Methyl-2-oxobutanoic acid + H2O (R01213, EC 2.3.3.13). Catalysed by 2-isopropylmalate synthase: ZBT109_1396.
- Phosphoenolpyruvate => Pyruvate. Nucleoside triphosphate + Pyruvate <=> NDP + Phosphoenolpyruvate (R02320, EC 2.7.1.40). Catalysed by pyruvate kinase: ZBT109_1935.
- (S)-Malate <=> Fumarate. (S)-Malate <=> Fumarate + H2O (R01082, EC 4.2.1.2). Catalysed by fumarate hydratase, class I: ZBT109_1248.
- Ethanol <=> Acetaldehyde. Ethanol + NADP+ <=> Acetaldehyde + NADPH + H+ (R00746, EC 1.1.1.2). Catalysed by alcohol dehydrogenase (NADP+): ZBT109_1914, ZBT109_2670.
- Ethanol <=> Acetaldehyde. Ethanol + NAD+ <=> Acetaldehyde + NADH + H+ (R00754, EC 1.1.1.1). Catalysed by S-(hydroxymethyl)glutathione dehydrogenase / alcohol dehydrogenase: ZBT109_1179; alcohol dehydrogenase, propanol-preferring: ZBT109_2424; alcohol dehydrogenase: ZBT109_0655.
- (R)-S-Lactoylglutathione => (R)-Lactate. (R)-S-Lactoylglutathione + H2O <=> Glutathione + (R)-Lactate (R01736, EC 3.1.2.6). Catalysed by hydroxyacylglutathione hydrolase: ZBT109_1306, ZBT109_1716.
- (R)-S-Lactoylglutathione <=> Methylglyoxal. (R)-S-Lactoylglutathione <=> Glutathione + Methylglyoxal (R02530, EC 4.4.1.5). Catalysed by lactoylglutathione lyase: ZBT109_0759, ZBT109_2693.

Modules complete in this genome:
- Pyruvate oxidation, pyruvate => acetyl-CoA (M00307)
